Glycosphingolipid biosynthesis - ganglio series - Grus americana (Whooping crane)
KEGG pathway game00604
Organism: Grus americana (Whooping crane) (Eukaryotes > Animals > Birds > other Neoaves)
Genes are placed on KEGG's reference pathway by orthology. The organism may not use every step.
Only part of this genome's gene assignments is listed here.
Class: Metabolism > Glycan biosynthesis and metabolism

[Glycosphingolipid biosynthesis, ganglio series, LacCer => GT3 (module M00069, complete in this genome)]
1) Lactosylceramide => GM3. CMP-N-acetylneuraminate + Lactosylceramide <=> CMP + GM3 (R05937, EC 2.4.3.9). Catalysed by lactosylceramide alpha-2,3-sialyltransferase (sialyltransferase 9): ST3GAL5 (129206010).
2) GM3 => GD3. CMP-N-acetylneuraminate + GM3 <=> CMP + GD3 (R05940, EC 2.4.3.8). Catalysed by alpha-N-acetylneuraminate alpha-2,8-sialyltransferase (sialyltransferase 8A): ST8SIA1 (129207746).
3) GD3 => GT3. CMP-N-acetylneuraminate + GD3 <=> CMP + GT3 (R05947, EC 2.4.3.8). Catalysed by alpha-N-acetyl-neuraminate alpha-2,8-sialyltransferase (sialyltransferase 8E): ST8SIA5 (129199183); alpha-N-acetylneuraminate alpha-2,8-sialyltransferase (sialyltransferase 8A): ST8SIA1.

[Further reactions]
* Asialo-GM1 => GM1b. CMP-N-acetylneuraminate + Asialo-GM1 <=> CMP + GM1b (R05957, EC 2.4.3.2). Catalysed by beta-galactoside alpha-2,3-sialyltransferase (sialyltransferase 4A): ST3GAL1 (129202461); beta-galactoside alpha-2,3-sialyltransferase (sialyltransferase 4B): ST3GAL2 (129212380).
* GM1b => GD1c. CMP-N-acetylneuraminate + GM1b <=> CMP + GD1c (R05958). Catalysed by alpha-N-acetyl-neuraminate alpha-2,8-sialyltransferase (sialyltransferase 8E): ST8SIA5.
* GM1b => GD1a. CMP-N-acetylneuraminate + GM1b <=> CMP + GD1a (R05959, EC 2.4.3.7). Catalysed by N-acetylgalactosaminide alpha-2,6-sialyltransferase (sialyltransferase 7D): ST6GALNAC4 (129215606); N-acetylgalactosaminide alpha-2,6-sialyltransferase (sialyltransferase 7E): ST6GALNAC5 (129209147).
* GM1 => GD1a. CMP-N-acetylneuraminate + GM1 <=> CMP + GD1a (R05942, EC 2.4.3.2). Catalysed by beta-galactoside alpha-2,3-sialyltransferase (sialyltransferase 4A): ST3GAL1; beta-galactoside alpha-2,3-sialyltransferase (sialyltransferase 4B): ST3GAL2.
* GD1a => GT1a. CMP-N-acetylneuraminate + GD1a <=> CMP + GT1a (R05943, EC 2.4.3.-). Catalysed by alpha-N-acetyl-neuraminate alpha-2,8-sialyltransferase (sialyltransferase 8E): ST8SIA5.
* GM1 => GM2. GM1 + H2O <=> GM2 + D-Galactose (R06010, EC 3.2.1.23). Catalysed by beta-galactosidase: GLB1 (129202597).
* GD1b => GT1b. CMP-N-acetylneuraminate + GD1b <=> CMP + GT1b (R05949, EC 2.4.3.2). Catalysed by beta-galactoside alpha-2,3-sialyltransferase (sialyltransferase 4A): ST3GAL1; beta-galactoside alpha-2,3-sialyltransferase (sialyltransferase 4B): ST3GAL2.
* GT1b => GQ1b. CMP-N-acetylneuraminate + GT1b <=> CMP + GQ1b (R05950, EC 2.4.99.-). Catalysed by alpha-N-acetyl-neuraminate alpha-2,8-sialyltransferase (sialyltransferase 8E): ST8SIA5.

[Other genes on the map]
* SLC33A1 (129210309): MFS transporter, PAT family, solute carrier family 33 (acetyl-CoA transportor), member 1 [K03372; EC 2.3.1.-]

[Modules complete in this genome]
* Glycosphingolipid biosynthesis, ganglio series, LacCer => GT3 (M00069)
